L-cysteine biosynthesis in Leisingera methylohalidivorans DSM 14336

Class: Amino-acid biosynthesis. Proteins placed by automatic annotation (unreviewed entries).

Sub-pathway: L-cysteine from L-serine
Step 1 of 2: serine O-acetyltransferase (EC 2.3.1.30). Genes: METH_09260 (V9VT34)
  L-serine + acetyl-CoA = O-acetyl-L-serine + CoA [RHEA:24560]
